DUMP biosynthesis in Lawsonibacter hominis

Class: Pyrimidine metabolism. Proteins placed by automatic annotation (unreviewed entries).

Sub-pathway: dUMP from dCTP (dUTP route)
Step 2 of 2: dUTP diphosphatase (EC 3.6.1.23). Genes: dut (H8S57_11060, A0A8J6JFC8)
  dUTP + H2O = dUMP + diphosphate + H(+) [RHEA:10248]
